MapMan bin: Cell wall organisation > cellulose > cellulose synthase complex (CSC) > CSC trafficking
Species: Carpinus fangiana
Database: MapMan bin assignment (PLAZA 5.0)
Identifier: 21.1.1.3
Parent bin: Cell wall organisation > cellulose > cellulose synthase complex (CSC)
Child terms with annotated genes: Cell wall organisation > cellulose > cellulose synthase complex (CSC) > CSC trafficking > regulatory protein (SHOU4) (1)

Cell wall organisation > cellulose > cellulose synthase complex (CSC) > CSC trafficking > regulatory protein (SHOU4) (1):
Cfa002146
